A KEGG organism pathway
Organism: Lacticaseibacillus zeae (Prokaryotes > Bacteria > Bacilli > Lacticaseibacillus)
Projected from a reference pathway through KEGG orthologs, so not all of it need apply to this organism.

Reaction sequence 1
1. L-Glutamate => L-Glutamyl 5-phosphate. ATP + L-Glutamate <=> ADP + L-Glutamyl 5-phosphate (R00239, EC 2.7.2.11). Catalysed by glutamate 5-kinase: proB (KG087_11260).
2. L-Glutamyl 5-phosphate => L-Glutamate 5-semialdehyde. L-Glutamate 5-semialdehyde + Orthophosphate + NADP+ <=> L-Glutamyl 5-phosphate + NADPH + H+ (R03313, EC 1.2.1.41). Catalysed by glutamate-5-semialdehyde dehydrogenase: KG087_11255.
3. L-Glutamate 5-semialdehyde <=> (S)-1-Pyrroline-5-carboxylate. L-Glutamate 5-semialdehyde <=> (S)-1-Pyrroline-5-carboxylate + H2O (R03314). Non-enzymatic.
4. (S)-1-Pyrroline-5-carboxylate <=> L-Proline. L-Proline + NADP+ <=> (S)-1-Pyrroline-5-carboxylate + NADPH + H+ (R01251, EC 1.5.1.2). Catalysed by pyrroline-5-carboxylate reductase: proC (KG087_08655).

Further reactions
- (S)-1-Pyrroline-5-carboxylate <=> L-Proline. L-Proline + NAD+ <=> (S)-1-Pyrroline-5-carboxylate + NADH + H+ (R01248, EC 1.5.1.2). Catalysed by pyrroline-5-carboxylate reductase: proC.
- L-Ornithine => Putrescine. L-Ornithine <=> Putrescine + CO2 (R00670, EC 4.1.1.17). Catalysed by ornithine decarboxylase: KG087_07875.
- 4-Guanidinobutanamide => 4-Guanidinobutanoate. 4-Guanidinobutanamide + H2O <=> 4-Guanidinobutanoate + Ammonia (R03180, EC 3.5.1.4). Catalysed by amidase: KG087_10705.
- L-1-Pyrroline-3-hydroxy-5-carboxylate => Hydroxyproline. Hydroxyproline + NAD+ <=> L-1-Pyrroline-3-hydroxy-5-carboxylate + NADH + H+ (R03291, EC 1.5.1.2). Catalysed by pyrroline-5-carboxylate reductase: proC.
- L-1-Pyrroline-3-hydroxy-5-carboxylate => Hydroxyproline. Hydroxyproline + NADP+ <=> L-1-Pyrroline-3-hydroxy-5-carboxylate + NADPH + H+ (R03293, EC 1.5.1.2). Catalysed by pyrroline-5-carboxylate reductase: proC.
- Peptide => L-Proline. Peptide + H2O <=> L-Proline + Peptide (R00135, EC 3.4.11.5). Catalysed by proline iminopeptidase: KG087_03510, KG087_09215, KG087_12930.

Name of this pathway: Arginine and proline metabolism - Lacticaseibacillus zeae
KEGG pathway lze00330
Class: Metabolism > Amino acid metabolism

Modules complete in this genome
- Proline biosynthesis, glutamate => proline (M00015)
